A KEGG organism pathway
Organism: Pseudomonas shahriarae (Prokaryotes > Bacteria > other Gammaproteobacteria > Pseudomonas)
The steps and any description are KEGG's general ones. This genome's genes are matched to them by orthology.

[Reactions]
- 4-Cresol => 4-Hydroxybenzaldehyde. 4-Cresol + 4 Oxidized azurin + H2O <=> 4-Hydroxybenzaldehyde + 4 Reduced azurin + 4 H+ (R02675, EC 1.17.9.1). Catalysed by 4-cresol dehydrogenase (hydroxylating) flavoprotein subunit: HU773_015595.
- 4-Methylcatechol => 3-Methyl-cis,cis-hexadienedioate. 4-Methylcatechol + Oxygen <=> 3-Methyl-cis,cis-hexadienedioate (R05299, EC 1.13.11.1). Catalysed by catechol 1,2-dioxygenase: catA (HU773_004265).
- 3-Methyl-cis,cis-hexadienedioate => 4-Methylmuconolactone. 4-Methylmuconolactone <=> 3-Methyl-cis,cis-hexadienedioate (R05300, EC 5.5.1.1). Catalysed by muconate cycloisomerase: HU773_004255.
- 3-Methyl-cis,cis-hexadienedioate <=> 3-Methylmuconolactone (R09229, EC 5.5.1.1). Catalysed by muconate cycloisomerase: HU773_004255.
- 2,4-Dimethylphenol => 4-Hydroxy-3-methylbenzaldehyde. 2,4-Dimethylphenol + 4 Oxidized azurin + H2O <=> 4-Hydroxy-3-methylbenzaldehyde + 4 Reduced azurin + 4 H+ (R11194, EC 1.17.9.1). Catalysed by 4-cresol dehydrogenase (hydroxylating) flavoprotein subunit: HU773_015595.

The pathway described above: Toluene degradation - Pseudomonas shahriarae
KEGG pathway pshh00623
Class: Metabolism > Xenobiotics biodegradation and metabolism
